MapMan bin: Photosynthesis > photophosphorylation > cytochrome b6/f complex > assembly > CCB cytochrome b6 maturation system (system IV)
Species: Spirodela polyrhiza
Database: MapMan bin assignment (PLAZA 5.0)
Identifier: 1.1.2.9.1
Parent bin: Photosynthesis > photophosphorylation > cytochrome b6/f complex > assembly
Child terms with annotated genes: Photosynthesis > photophosphorylation > cytochrome b6/f complex > assembly > CCB cytochrome b6 maturation system (system IV) > assembly factor (CCB1) (1); Photosynthesis > photophosphorylation > cytochrome b6/f complex > assembly > CCB cytochrome b6 maturation system (system IV) > assembly factor (CCB2) (1); Photosynthesis > photophosphorylation > cytochrome b6/f complex > assembly > CCB cytochrome b6 maturation system (system IV) > assembly factor (CCB3) (1); Photosynthesis > photophosphorylation > cytochrome b6/f complex > assembly > CCB cytochrome b6 maturation system (system IV) > assembly factor (CCB4) (1)

Photosynthesis > photophosphorylation > cytochrome b6/f complex > assembly > CCB cytochrome b6 maturation system (system IV) > assembly factor (CCB1) (1):
- Spipo7G0050900

Photosynthesis > photophosphorylation > cytochrome b6/f complex > assembly > CCB cytochrome b6 maturation system (system IV) > assembly factor (CCB2) (1):
Spipo1G0097200

Photosynthesis > photophosphorylation > cytochrome b6/f complex > assembly > CCB cytochrome b6 maturation system (system IV) > assembly factor (CCB3) (1):
- Spipo11G0017200

Photosynthesis > photophosphorylation > cytochrome b6/f complex > assembly > CCB cytochrome b6 maturation system (system IV) > assembly factor (CCB4) (1):
Spipo5G0064300
